# External stimuli response > temperature > heat response > organellar chaperone (Clp-p/Clp-m)

Organism: Trochodendron aralioides
Source: MapMan bin assignment (PLAZA 5.0)

Genes assigned to this bin (4):
TAR629G0654 TAR371G1223 TAR371G0032 TAR625G1070

Identifier: 26.4.2.4
Parent bin: External stimuli response > temperature > heat response
